MapMan bin: protein > postranslational modification > kinase;protein
Species: Chlamydomonas reinhardtii
Database: MapMan bin assignment (MapMan 3, JGI v5.5)
Parent bin: protein > postranslational modification
Child terms with annotated genes: protein > postranslational modification > kinase;protein > postranslational modification (88); protein > postranslational modification > kinase;protein > postranslational modification;RNA (1); protein > postranslational modification > kinase;protein > postranslational modification;protein (1); protein > postranslational modification > kinase;protein > postranslational modification;PS (1); protein > postranslational modification > kinase;protein > postranslational modification;DNA (1)

protein > postranslational modification > kinase;protein > postranslational modification (88):
- CHLRE_01g001800v5 (uncharacterized protein)
- CHLRE_01g003826v5 (uncharacterized protein)
- CHLRE_01g008150v5 (uncharacterized protein)
- CHLRE_01g011850v5 (uncharacterized protein)
- CHLRE_01g014600v5 (uncharacterized protein)
- CHLRE_01g016556v5 (uncharacterized protein)
- CHLRE_01g032850v5 (uncharacterized protein)
- CHLRE_01g038000v5 (uncharacterized protein)
- CHLRE_01g041500v5 (uncharacterized protein)
- CHLRE_01g041550v5 (uncharacterized protein)
- CHLRE_01g064727v5 (uncharacterized protein)
- CHLRE_02g074850v5 (uncharacterized protein)
- CHLRE_02g075350v5 (uncharacterized protein)
- CHLRE_02g075850v5 (uncharacterized protein)
- CHLRE_02g075900v5 (uncharacterized protein)
- CHLRE_02g095129v5 (uncharacterized protein)
- CHLRE_02g107800v5 (uncharacterized protein)
- CHLRE_02g112333v5 (uncharacterized protein)
- CHLRE_02g112500v5 (uncharacterized protein)
- CHLRE_02g116700v5 (uncharacterized protein)
- CHLRE_03g157200v5 (uncharacterized protein)
- CHLRE_03g209505v5 (uncharacterized protein)
- CHLRE_04g220700v5 (uncharacterized protein)
- CHLRE_04g223500v5 (uncharacterized protein)
- CHLRE_04g226200v5 (uncharacterized protein)
- CHLRE_04g228208v5 (uncharacterized protein)
- CHLRE_04g228300v5 (uncharacterized protein)
- CHLRE_04g228800v5 (uncharacterized protein)
- CHLRE_04g228850v5 (uncharacterized protein)
- CHLRE_05g232750v5 (uncharacterized protein)
- CHLRE_05g234656v5 (uncharacterized protein)
- CHLRE_05g235450v5 (uncharacterized protein)
- CHLRE_06g253200v5 (uncharacterized protein)
- CHLRE_06g268150v5 (uncharacterized protein)
- CHLRE_06g274550v5 (uncharacterized protein)
- CHLRE_06g278231v5 (uncharacterized protein)
- CHLRE_06g278265v5 (uncharacterized protein)
- CHLRE_06g292700v5 (uncharacterized protein)
- CHLRE_07g314500v5 (uncharacterized protein)
- CHLRE_07g328850v5 (uncharacterized protein)
- CHLRE_07g329850v5 (uncharacterized protein)
- CHLRE_07g339100v5 (uncharacterized protein)
- CHLRE_08g379500v5 (uncharacterized protein)
- CHLRE_09g390134v5 (uncharacterized protein)
- CHLRE_09g390300v5 (uncharacterized protein)
- CHLRE_09g391245v5 (uncharacterized protein)
- CHLRE_09g396065v5 (uncharacterized protein)
- CHLRE_09g400330v5 (uncharacterized protein)
- CHLRE_09g413200v5 (uncharacterized protein)
- CHLRE_10g419450v5 (uncharacterized protein)
- CHLRE_10g422900v5 (uncharacterized protein)
- CHLRE_10g423200v5 (uncharacterized protein)
- CHLRE_10g428650v5 (uncharacterized protein)
- CHLRE_10g443300v5 (uncharacterized protein)
- CHLRE_10g451450v5 (uncharacterized protein)
- CHLRE_10g463550v5 (uncharacterized protein)
- CHLRE_10g466350v5 (uncharacterized protein)
- CHLRE_11g467626v5 (uncharacterized protein)
- CHLRE_11g477000v5 (uncharacterized protein)
- CHLRE_11g481000v5 (uncharacterized protein)
- CHLRE_12g499500v5 (uncharacterized protein)
- CHLRE_12g511850v5 (uncharacterized protein)
- CHLRE_12g526250v5 (uncharacterized protein)
- CHLRE_12g552150v5 (uncharacterized protein)
- CHLRE_12g558300v5 (uncharacterized protein)
- CHLRE_13g566450v5 (uncharacterized protein)
- CHLRE_13g567550v5 (uncharacterized protein)
- CHLRE_13g568050v5 (uncharacterized protein)
- CHLRE_13g575300v5 (uncharacterized protein)
- CHLRE_13g575650v5 (uncharacterized protein)
- CHLRE_13g582650v5 (uncharacterized protein)
- CHLRE_13g589500v5 (uncharacterized protein)
- CHLRE_15g639503v5 (uncharacterized protein)
- CHLRE_16g657350v5 (uncharacterized protein)
- CHLRE_16g661100v5 (uncharacterized protein)
- CHLRE_16g664850v5 (uncharacterized protein)
- CHLRE_16g674065v5 (uncharacterized protein)
- CHLRE_16g674291v5 (uncharacterized protein)
- CHLRE_16g685389v5 (uncharacterized protein)
- CHLRE_16g686734v5 (uncharacterized protein)
- CHLRE_17g700166v5 (uncharacterized protein)
- CHLRE_17g702600v5 (uncharacterized protein)
- CHLRE_17g707650v5 (uncharacterized protein)
- CHLRE_17g709900v5 (uncharacterized protein)
- CHLRE_17g710000v5 (uncharacterized protein)
- CHLRE_17g719450v5 (uncharacterized protein)
- CHLRE_17g739250v5 (uncharacterized protein)
- CHLRE_42g760447v5 (uncharacterized protein)

protein > postranslational modification > kinase;protein > postranslational modification;RNA (1):
- CHLRE_06g248850v5 (uncharacterized protein)

protein > postranslational modification > kinase;protein > postranslational modification;protein (1):
CHLRE_17g747397v5

protein > postranslational modification > kinase;protein > postranslational modification;PS (1):
- CHLRE_02g120250v5 (uncharacterized protein)

protein > postranslational modification > kinase;protein > postranslational modification;DNA (1):
CHLRE_10g463500v5
